# Glycerophospholipid metabolism - Cryptococcus bacillisporus
KEGG pathway cbas00564
Organism: Cryptococcus bacillisporus (Eukaryotes > Fungi > Basidiomycetes > Tremellomycetes)
The steps and any description are KEGG's general ones. This genome's genes are matched to them by orthology.
Class: Metabolism > Lipid metabolism

[Phosphatidylcholine (PC) biosynthesis, PE => PC (module M00091, complete in this genome)]
Step 1: Phosphatidylethanolamine => Phosphatidyl-N-methylethanolamine. S-Adenosyl-L-methionine + Phosphatidylethanolamine <=> S-Adenosyl-L-homocysteine + Phosphatidyl-N-methylethanolamine (R02056, EC 2.1.1.17). Catalysed by phosphatidylethanolamine/phosphatidyl-N-methylethanolamine N-methyltransferase: I312_103627 (91983672); phosphatidylethanolamine N-methyltransferase: I312_105131 (91985176).
Step 2: Phosphatidyl-N-methylethanolamine => Phosphatidyl-N-dimethylethanolamine. S-Adenosyl-L-methionine + Phosphatidyl-N-methylethanolamine <=> S-Adenosyl-L-homocysteine + Phosphatidyl-N-dimethylethanolamine (R03424, EC 2.1.1.71). Catalysed by phosphatidylethanolamine/phosphatidyl-N-methylethanolamine N-methyltransferase: I312_103627.
Step 3: Phosphatidyl-N-dimethylethanolamine => Phosphatidylcholine. S-Adenosyl-L-methionine + Phosphatidyl-N-dimethylethanolamine <=> S-Adenosyl-L-homocysteine + Phosphatidylcholine (R01320, EC 2.1.1.71). Catalysed by phosphatidylethanolamine/phosphatidyl-N-methylethanolamine N-methyltransferase: I312_103627.

[Phosphatidylethanolamine (PE) biosynthesis, PA => PS => PE (module M00093, complete in this genome)]
Step 1: Phosphatidate => CDP-diacylglycerol. CTP + Phosphatidate <=> Diphosphate + CDP-diacylglycerol (R01799, EC 2.7.7.41). Catalysed by phosphatidate cytidylyltransferase: I312_100566 (91980614).
Step 2: CDP-diacylglycerol => Phosphatidylserine. CDP-diacylglycerol + L-Serine <=> CMP + Phosphatidylserine (R01800, EC 2.7.8.8). Catalysed by CDP-diacylglycerol---serine O-phosphatidyltransferase: I312_101648 (91981696).
Step 3: Phosphatidylserine => Phosphatidylethanolamine. Phosphatidylserine <=> Phosphatidylethanolamine + CO2 (R02055, EC 4.1.1.65). Catalysed by phosphatidylserine decarboxylase: I312_100879 (91980927), I312_103427 (91983472), I312_103500 (91983545), I312_104088 (91984133), I312_104951 (91984996).

[Phosphatidylcholine (PC) biosynthesis, choline => PC (module M00090, partly present)]
Step 1: Choline => Choline phosphate. ATP + Choline <=> ADP + Choline phosphate (R01021, EC 2.7.1.32). Catalysed by choline kinase: I312_106291 (91986334).
Step 2: Choline phosphate => CDP-choline. CTP + Choline phosphate <=> Diphosphate + CDP-choline (R01890, EC 2.7.7.15). Catalysed by choline-phosphate cytidylyltransferase: I312_101299 (91981347).
Step 3: CDP-choline => Phosphatidylcholine. Reaction R01321. No gene is listed for this step.

[Further reactions]
CDP-ethanolamine => Phosphatidylethanolamine. CDP-ethanolamine + 1,2-Diacyl-sn-glycerol <=> CMP + Phosphatidylethanolamine (R02057, EC 2.7.8.1). Catalysed by ethanolaminephosphotransferase: I312_104146 (91984191).
Phosphatidylcholine => Phosphatidate. Phosphatidylcholine + H2O <=> Phosphatidate + Choline (R01310, EC 3.1.4.4). Catalysed by phospholipase D1/2: I312_103594 (91983639), I312_104318 (91984363).
Phosphatidate => 1,2-Diacyl-sn-glycerol. Phosphatidate + H2O <=> 1,2-Diacyl-sn-glycerol + Orthophosphate (R02239, EC 3.1.3.4). Catalysed by phosphatidate phosphatase LPIN: I312_103529 (91983574); diacylglycerol diphosphate phosphatase / phosphatidate phosphatase: I312_100924 (91980972), I312_105893 (91985937).
1,2-Diacyl-sn-glycerol => Diacylglycerylhomoserine. 1,2-Diacyl-sn-glycerol + S-Adenosyl-L-methionine <=> Diacylglycerylhomoserine + 5'-Methylthioadenosine (R09072). Catalysed by betaine lipid synthase: I312_104367 (91984412).
Diacylglycerylhomoserine => Diacylglyceryl-N,N,N-trimethylhomoserine. Diacylglycerylhomoserine + 3 S-Adenosyl-L-methionine <=> Diacylglyceryl-N,N,N-trimethylhomoserine + 3 S-Adenosyl-L-homocysteine (R09073). Catalysed by betaine lipid synthase: I312_104367.
1,2-Diacyl-sn-glycerol => Phosphatidate. CTP + 1,2-Diacyl-sn-glycerol <=> CDP + Phosphatidate (R09944, EC 2.7.1.174). Catalysed by diacylglycerol kinase (CTP): I312_100864 (91980912).
1-Acyl-sn-glycero-3-phosphocholine => Phosphatidylcholine. Acyl-CoA + 1-Acyl-sn-glycero-3-phosphocholine <=> CoA + Phosphatidylcholine (R01318, EC 2.3.1.23). Catalysed by lysophospholipid acyltransferase: I312_102744 (91982791).
1-Acyl-sn-glycero-3-phosphocholine => sn-Glycero-3-phosphocholine. 1-Acyl-sn-glycero-3-phosphocholine + H2O <=> sn-Glycero-3-phosphocholine + Fatty acid (R02746, EC 3.1.1.5). Catalysed by lysophospholipid hydrolase: I312_100235 (91980283).
sn-Glycero-3-phosphocholine => sn-Glycerol 3-phosphate + Choline. sn-Glycero-3-phosphocholine + H2O <=> Choline + sn-Glycerol 3-phosphate (R01030, EC 3.1.4.46). Catalysed by glycerophosphoryl diester phosphodiesterase: I312_103315 (91983360).
sn-Glycerol 3-phosphate <=> Glycerone phosphate. sn-Glycerol 3-phosphate + NAD+ <=> Glycerone phosphate + NADH + H+ (R00842, EC 1.1.1.8). Catalysed by glycerol-3-phosphate dehydrogenase (NAD+): I312_101924 (91981972), I312_102497 (91982544).
1-Acyl-sn-glycerol 3-phosphate => Phosphatidate. Phosphatidate + CoA <=> 1-Acyl-sn-glycerol 3-phosphate + Acyl-CoA (R02241, EC 2.3.1.51). Catalysed by lysophosphatidate acyltransferase: I312_106705 (91986748); lysophospholipid acyltransferase: I312_102744.
sn-Glycerol 3-phosphate <=> Glycerone phosphate. sn-Glycerol 3-phosphate + FAD <=> Glycerone phosphate + FADH2 (R00848, EC 1.1.5.3). Catalysed by glycerol-3-phosphate dehydrogenase: I312_102118 (91982166), I312_102119 (91982167).
sn-Glycerol 3-phosphate => 1-Acyl-sn-glycerol 3-phosphate. sn-Glycerol 3-phosphate + Acyl-CoA <=> 1-Acyl-sn-glycerol 3-phosphate + CoA (R00851, EC 2.3.1.15). Catalysed by glycerol-3-phosphate O-acyltransferase / dihydroxyacetone phosphate acyltransferase: I312_101891 (91981939), I312_103314 (91983359).
2-Acyl-sn-glycero-3-phosphocholine => sn-Glycero-3-phosphocholine. 2-Acyl-sn-glycero-3-phosphocholine + H2O <=> sn-Glycero-3-phosphocholine + Fatty acid (R02747, EC 3.1.1.5). Catalysed by lysophospholipase II: I312_103924 (91983969); lysophospholipid hydrolase: I312_100235.
Phosphatidylethanolamine => Phosphatidate. Phosphatidylethanolamine + H2O <=> Ethanolamine + Phosphatidate (R02051, EC 3.1.4.4). Catalysed by phospholipase D1/2: I312_103594, I312_104318.
1-Acyl-sn-glycero-3-phosphoethanolamine => sn-Glycero-3-phosphoethanolamine. 1-Acyl-sn-glycero-3-phosphoethanolamine + H2O <=> Fatty acid + sn-Glycero-3-phosphoethanolamine (R03416, EC 3.1.1.5). Catalysed by lysophospholipid hydrolase: I312_100235.
sn-Glycero-3-phosphoethanolamine => Ethanolamine + sn-Glycerol 3-phosphate. sn-Glycero-3-phosphoethanolamine + H2O <=> Ethanolamine + sn-Glycerol 3-phosphate (R01470, EC 3.1.4.46). Catalysed by glycerophosphoryl diester phosphodiesterase: I312_103315.
1-Acyl-sn-glycero-3-phosphoethanolamine => Phosphatidylethanolamine. Phosphatidylethanolamine + CoA <=> 1-Acyl-sn-glycero-3-phosphoethanolamine + Acyl-CoA (R04480, EC 2.3.1.23). Catalysed by lysophospholipid acyltransferase: I312_102744.
2-Acyl-sn-glycero-3-phosphoethanolamine => sn-Glycero-3-phosphoethanolamine. 2-Acyl-sn-glycero-3-phosphoethanolamine + H2O <=> Fatty acid + sn-Glycero-3-phosphoethanolamine (R03417, EC 3.1.1.5). Catalysed by lysophospholipase II: I312_103924; lysophospholipid hydrolase: I312_100235.
CDP-diacylglycerol => Phosphatidylglycerophosphate. CDP-diacylglycerol + sn-Glycerol 3-phosphate <=> CMP + Phosphatidylglycerophosphate (R01801, EC 2.7.8.5). Catalysed by CDP-diacylglycerol---glycerol-3-phosphate 3-phosphatidyltransferase: I312_102146 (91982194).
Phosphatidylglycerol => 1,2-Diacyl-sn-glycerol + 1,2-Diacyl-sn-glycerol. Phosphatidylglycerol + H2O <=> 1,2-Diacyl-sn-glycerol + sn-Glycerol 3-phosphate (R02027, EC 3.1.4.-). Catalysed by phosphatidylglycerol phospholipase C: I312_104080 (91984125).
CDP-diacylglycerol + Phosphatidylglycerol => Cardiolipin. Phosphatidylglycerol + CDP-diacylglycerol <=> Cardiolipin + CMP (R02030, EC 2.7.8.41). Catalysed by cardiolipin synthase (CMP-forming): I312_105975 (91986019).
Cardiolipin => Monolysocardiolipin. Cardiolipin + H2O <=> Monolysocardiolipin + Fatty acid (R09038, EC 3.1.1.-). Catalysed by cardiolipin-specific phospholipase: I312_104223 (91984268).
Monolysocardiolipin => Cardiolipin. Acyl-CoA + Monolysocardiolipin <=> CoA + Cardiolipin (R09037, EC 2.3.1.-). Catalysed by monolysocardiolipin acyltransferase: I312_101361 (91981409).
CDP-diacylglycerol => 1-Phosphatidyl-D-myo-inositol. CDP-diacylglycerol + myo-Inositol <=> CMP + 1-Phosphatidyl-D-myo-inositol (R01802, EC 2.7.8.11). Catalysed by CDP-diacylglycerol--inositol 3-phosphatidyltransferase: I312_105577 (91985622).
1-Acylglycerophosphoinositol => 1-Phosphatidyl-D-myo-inositol. Acyl-CoA + 1-Acylglycerophosphoinositol <=> CoA + 1-Phosphatidyl-D-myo-inositol (R09034, EC 2.3.1.-). Catalysed by lysophospholipid acyltransferase: I312_102744.
1-Acyl-sn-glycero-3-phosphoserine => Phosphatidylserine. Acyl-CoA + 1-Acyl-sn-glycero-3-phosphoserine <=> CoA + Phosphatidylserine (R09035, EC 2.3.1.-). Catalysed by lysophospholipid acyltransferase: I312_102744.
1-Acyl-sn-glycero-3-phosphoglycerol => Phosphatidylglycerol. Acyl-CoA + 1-Acyl-sn-glycero-3-phosphoglycerol <=> CoA + Phosphatidylglycerol (R09036, EC 2.3.1.-). Catalysed by lysophospholipid acyltransferase: I312_102744.

[Other genes on the map]
I312_105940 (91985984): lysophospholipase [K13333; EC 3.1.1.5]

[Modules complete in this genome]
Phosphatidylcholine (PC) biosynthesis, PE => PC (M00091)
Phosphatidylethanolamine (PE) biosynthesis, PA => PS => PE (M00093)
